Carbohydrate-active enzymes of one genome, by CAZy family (locus or protein name [GenBank protein]).
Glycoside Hydrolases (GH) in 4 proteins; GlycosylTransferases (GT) in 15 proteins; Carbohydrate Esterases (CE) in 1 proteins

GH3 (1): BA173_02780 [ASX27798.1]
GH23 (1): BA173_06685 [ASX28447.1]
GH24 (1): BA173_05275 [ASX28212.1]
GHnc (1): BA173_06725 [ASX28455.1]
GT2 (2): BA173_00285 [ASX27393.1]; BA173_00535 [ASX27429.1]
GT2+GT2 (1): BA173_00640 [ASX27447.1]
GT4 (3): BA173_00620 [ASX28522.1]; BA173_06610 [ASX28437.1]; BA173_00650 [ASX27449.1]
GT8 (1): BA173_00715 [ASX27460.1]
GT10 (1): BA173_00385 (fragment) [ASX28517.1]
GT25 (1): BA173_00380 [ASX27410.1]
GT28 (1): BA173_05925 [ASX28322.1]
GT30 (1): BA173_02115 [ASX27692.1]
GT51 (2): BA173_03555 [ASX27925.1]; BA173_05245 [ASX28209.1]
GT119 (2): BA173_06110 [ASX28349.1]; BA173_05920 [ASX28321.1]
CE11 (1): BA173_06445 [ASX28408.1]

Together, these records describe Rickettsia sp. MEAM1 (Bemisia tabaci).